Organism: Jeotgalibaca arthritidis. Proteins placed by automatic annotation (unreviewed entries).

Other members. Genes: efp (G7057_11480, A0A6G7KCP2)

Pathway: polypeptide chain elongation (protein biosynthesis) in Jeotgalibaca arthritidis.
